# External stimuli response > pathogen > defense mechanisms > pathogen polygalacturonase inhibitor (PGIP)

Organism: Triticum dicoccoides
Source: MapMan bin assignment (PLAZA 5.0)

Genes assigned to this bin (10):
LOC119270287, LOC119273160, LOC119305766, LOC119339863, LOC119354084, LOC119358104, LOC119363269, TRIDC3BG073210, TRIDC5AG019870, TRIDC7AG025030

Identifier: 26.9.3.4
Parent bin: External stimuli response > pathogen > defense mechanisms
